Psteckii (Penicillium-GEMs): purine deoxyribonucleosides degradation I
Organism: Penicillium steckii
4 reactions and 2 genes.
The model file names no subsystems; reactions are grouped by the subsystem or pathway that their identifiers have in BiGG, VMH, KEGG or MetaCyc, so a group may be only a fragment of its pathway.

reaction | equation | compartment | EC | gene rule | PMID
DEOXYADENPHOSPHOR-RXN: no name DEOXYADENPHOSPHOR-ENZRXN | 2'-deoxyadenosine + phosphate => adenine + 2-deoxy-alpha-D-ribose 1-phosphate | CCO-CYTOSOL | - | PENSP13T00000002335 | -
DEOXYGUANPHOSPHOR-RXN: no name ENZRXN66-19818 | 2'-deoxyguanosine + phosphate <=> guanine + 2-deoxy-alpha-D-ribose 1-phosphate | CCO-CYTOSOL | - | PENSP13T00000002335 | -
DEOXYINOPHOSPHOR-RXN: no name ENZRXN66-19816 | 2'-deoxyinosine + phosphate <=> 2-deoxy-alpha-D-ribose 1-phosphate + hypoxanthine | CCO-CYTOSOL | - | PENSP13T00000002335 | -
ADDALT-RXN: no name ADDALT-ENZRXN | H+ + H2O + 2'-deoxyadenosine => 2'-deoxyinosine + ammonium | CCO-CYTOSOL | - | PENSP13T00000004613 | -